Organism: Lotus japonicus
Source: MapMan bin assignment (MapMan store resource 543)

Genes assigned to this bin (1):
- lotjagi1g1v0004600

MapMan bin: RNA processing > organelle machinery > RNA modification > C-to-U RNA editing > PPR-type RNA editing factor activities > RNA editing factor (MEF7)
Identifier: 16.6.2.2.4.5
Parent bin: RNA processing > organelle machinery > RNA modification > C-to-U RNA editing > PPR-type RNA editing factor activities
